# Pediococcus acidilactici IAF6519

Carbohydrate-active enzymes of this genome, by CAZy family (locus or protein name [GenBank protein]).
Taxonomy ID: 1254
Lineage: cellular organisms; Bacteria; Bacillati; Bacillota; Bacilli; Lactobacillales; Lactobacillaceae; Pediococcus; group; Pediococcus acidilactici
Glycoside Hydrolases (GH) in 29 proteins; GlycosylTransferases (GT) in 24 proteins; Carbohydrate Esterases (CE) in 2 proteins; Auxiliary Activitys (AA) in 1 proteins; Carbohydrate-Binding Modules (CBM) in 7 proteins

GH1 (7): SGW11_05370 [WQS26368.1]; SGW11_05100 [WQS26317.1]; SGW11_07100 [WQS26701.1]; SGW11_02810 [WQS27698.1]; SGW11_02375 [WQS27617.1]; SGW11_01220 [WQS27402.1]; SGW11_02095 [WQS27565.1]
GH2 (2): SGW11_05485 [WQS26391.1]; SGW11_06475 (EbgA) [WQS26582.1]
GH18 (1): SGW11_05235 [WQS26342.1]
GH25 (1): SGW11_04510 [WQS28016.1]
GH29 (2): SGW11_05225 [WQS26340.1]; SGW11_01450 [WQS27445.1]
GH31 (1): SGW11_00490 [WQS27262.1]
GH36 (1): SGW11_02895 [WQS27714.1]
GH38 (2): SGW11_05360 [WQS26366.1]; SGW11_05425 [WQS26379.1]
GH43 (1): SGW11_02500 [WQS27642.1]
GH43+CBM91 (2): SGW11_02445 [WQS27631.1]; SGW11_01075 [WQS27375.1]
GH73 (2): SGW11_03860 [WQS27901.1]; SGW11_08900 [WQS27031.1]
GH78 (1): SGW11_05220 [WQS26339.1]
GH123 (1): SGW11_05110 [WQS26319.1]
GH125 (1): SGW11_05430 [WQS26380.1]
GH126 (1): SGW11_03115 [WQS27757.1]
GH170 (2): SGW11_02590 [WQS27659.1]; SGW11_01460 [WQS27447.1]
GT2 (7): SGW11_00815 [WQS27324.1]; SGW11_00345 [WQS27234.1]; SGW11_00320 [WQS27229.1]; SGW11_00820 [WQS27325.1]; SGW11_02090 [WQS27564.1]; SGW11_02185 [WQS27580.1]; SGW11_04385 [WQS27994.1]
GT4 (6): SGW11_04580 [WQS28029.1]; SGW11_08765 [WQS27005.1]; SGW11_00325 [WQS27230.1]; SGW11_02555 [WQS27653.1]; SGW11_04585 [WQS28030.1]; SGW11_02550 [WQS27652.1]
GT8+GT8 (2): SGW11_04210 [WQS27965.1]; SGW11_02520 [WQS27646.1]
GT26 (1): SGW11_09650 [WQS27167.1]
GT28 (1): SGW11_07890 (MurG) [WQS26851.1]
GT51 (2): SGW11_05560 [WQS26405.1]; SGW11_06550 [WQS26597.1]
GT111 (1): SGW11_04375 [WQS27992.1]
GT113 (1): SGW11_04395 [WQS27996.1]
GT119 (2): SGW11_07735 [WQS26822.1]; SGW11_08515 [WQS26957.1]
GT125 (1): SGW11_04400 [WQS27997.1]
CE9 (2): SGW11_09660 (NagA) [WQS27169.1]; SGW11_01125 (NagA) [WQS27384.1]
AA10 (1): SGW11_04310 [WQS27979.1]
CBM50 (3): SGW11_07240 [WQS26727.1]; SGW11_08720 [WQS26996.1]; SGW11_01815 [WQS27514.1]
CBM50+CBM50 (1): SGW11_07775 [WQS26830.1]
CBM50+GHnc (1): SGW11_08725 [WQS26997.1]